Methionine Metabolism in Hydrogenovibrio marinus DSM 11271
Subsystem of EMBL GEMs Hydrogenovibrio marinus DSM 11271, a genome-scale metabolic model of Hydrogenovibrio marinus DSM 11271. It holds 12 reactions and 12 genes.
The model file names no subsystems; reactions are grouped by the subsystem or pathway that their identifiers have in BiGG, VMH, KEGG or MetaCyc, so a group may be only a fragment of its pathway.

1. S-adenosylhomocysteine nucleosidase (AHCYSNS), EC 3.2.2.9
   S-Adenosyl-L-homocysteine + H2O -> Adenine + S-Ribosyl-L-homocysteine  (cytosol)
   Genes: WP_029911148.1

2. S-ribosylhomocysteine cleavage enzyme (RHCCE), EC 4.4.1.21
   S-Ribosyl-L-homocysteine -> 4,5-dihydroxy-2,3-pentanedione + L-Homocysteine  (cytosol)
   Genes: WP_029911145.1

3. 4,5-dihydroxy-2,3-pentanedione cyclization (spontaneous) (DHPTDCs2)
   4,5-dihydroxy-2,3-pentanedione -> (2R,4S)-2-methyl-2,4-dihydroxydihydrofuran-3-one  (cytosol)
   Genes: none (spontaneous)

4. (2R,4S)-2-methyl-2,3,3,4-tetrahydroxytetrahydrofuran synthesis (spontaneous) (MTHTHFSs)
   H2O + (2R,4S)-2-methyl-2,4-dihydroxydihydrofuran-3-one -> (2R,4S)-2-methyl-2,3,3,4-tetrahydroxytetrahydrofuran  (cytosol)
   Genes: none (spontaneous)

5. Methionine synthase (METS), EC 2.1.1.13
   5-Methyltetrahydrofolate + L-Homocysteine -> H+ + L-Methionine + 5,6,7,8-Tetrahydrofolate  (cytosol)
   Genes: WP_029910886.1 or WP_029912074.1

6. Methionine adenosyltransferase (METAT), EC 2.5.1.6
   ATP + H2O + L-Methionine -> S-Adenosyl-L-methionine + Phosphate + Diphosphate  (cytosol)
   Genes: WP_029910232.1

7. Methionine oxidation (spontaneous) (METOX1s)
   Hydrogen peroxide + L-Methionine -> H2O + L-Methionine Sulfoxide  (cytosol)
   Genes: none (spontaneous)

8. L-methionine-S-oxide reductase (METSOXR1), EC 1.8.4.14
   L-Methionine Sulfoxide + Reduced thioredoxin -> H2O + L-Methionine + Oxidized thioredoxin  (cytosol)
   Genes: (WP_029907810.1 and WP_029911179.1) or (WP_029907810.1 and WP_029911272.1) or (WP_029907810.1 and WP_029912983.1)

9. METS (METS_1), EC 2.1.1.13
   5-Methyltetrahydrofolate + L-Homocysteine -> L-Methionine + 5,6,7,8-Tetrahydrofolate  (cytosol)
   Genes: WP_029910886.1 or WP_029912074.1

10. Homoserine O trans acetylase (HSERTA), EC 2.3.1.31
   Acetyl-CoA + L-Homoserine <-> CoA + O Acetyl L homoserine  (cytosol)
   Genes: WP_029910298.1 and WP_029910300.1

11. Metb1 (METB1), EC 2.5.1.48
   L-Cysteine + O Acetyl L homoserine -> Acetate + L-Cystathionine + H+  (cytosol)

12. Cystathionine b-lyase (CYSTL), EC 4.4.1.8
   L-Cystathionine + H2O -> L-Homocysteine + Ammonium + Pyruvate  (cytosol)
   Genes: WP_029910020.1

Genes: WP_029911148.1, WP_029910020.1, WP_029910298.1, WP_029910300.1, WP_029910232.1, WP_029910886.1, WP_029912074.1, WP_029907810.1, WP_029911179.1, WP_029911272.1, WP_029912983.1, WP_029911145.1